Pathway: Biosynthesis of siderophore group nonribosomal peptides - Aeromonas media
KEGG pathway amed01053
Organism: Aeromonas media (Prokaryotes > Bacteria > other Gammaproteobacteria > Aeromonas)
The steps and any description are KEGG's general ones. This genome's genes are matched to them by orthology.
Only part of this genome's gene assignments is listed here.
Class: Metabolism > Metabolism of terpenoids and polyketides

[Reactions]
Chorismate <=> Isochorismate (R01717, EC 5.4.4.2). Catalysed by isochorismate synthase: B224_1641; menaquinone-specific isochorismate synthase: B224_4841.
Isochorismate => (2S,3S)-2,3-Dihydro-2,3-dihydroxybenzoate. Isochorismate + H2O <=> (2S,3S)-2,3-Dihydro-2,3-dihydroxybenzoate + Pyruvate (R03037, EC 3.3.2.1). Catalysed by bifunctional isochorismate lyase / aryl carrier protein: B224_1644.
(2S,3S)-2,3-Dihydro-2,3-dihydroxybenzoate => 2,3-Dihydroxybenzoate. (2S,3S)-2,3-Dihydro-2,3-dihydroxybenzoate + NAD+ <=> 2,3-Dihydroxybenzoate + NADH + H+ (R01505, EC 1.3.1.28). Catalysed by 2,3-dihydro-2,3-dihydroxybenzoate dehydrogenase: B224_1651.
2,3-Dihydroxybenzoate => Enterochelin. 6 ATP + 3 2,3-Dihydroxybenzoate + 3 L-Serine <=> Enterochelin + 6 AMP + 6 Diphosphate (R07644, EC 6.3.2.14). Catalysed by bifunctional isochorismate lyase / aryl carrier protein: B224_1644; enterobactin synthetase component D / holo-[acyl-carrier protein] synthase: B224_1661; 2,3-dihydroxybenzoate---[aryl-carrier protein] ligase: B224_1642.
